Cysteine and methionine metabolism in Prevotella koreensis
Subsystem of 2490854.3 (emmamglass/ProbioticsAndWomensHealth), a genome-scale metabolic model of Prevotella koreensis. It holds 18 reactions and 21 genes.
The model file names no subsystems; reactions are grouped by the subsystem or pathway that their identifiers have in BiGG, VMH, KEGG or MetaCyc, so a group may be only a fragment of its pathway.
Gene identifiers with a prefix, such as peo:AS203_09220, appear to be sequence matches in KEGG and can belong to other species.

reaction | equation | compartment | EC | gene rule | PMID
rxn30734_c: 5'-methylthioadenosine nucleosidase | 5-Methylthioadenosine + H2O ⇌ 5-Methylthio-D-ribose + Adenine | cytosol | 3.2.2.16, 3.2.2.9 | peo:AS203_09220 or plf:PANA5342_p10211 | -
rxn00143_c: S-Adenosyl-L-homocysteine homocysteinylribohydrolase | S-Adenosyl-homocysteine + H2O ⇌ S-Ribosylhomocysteine + Adenine | cytosol | 3.2.2.9 | peo:AS203_09220 or plf:PANA5342_p10211 | -
rxn14169_c: S-(5-deoxy-D-ribos-5-yl)-L-homocysteine homocysteine-lyase[(4S)-4,5-dihydroxypentan-2,3-dione-forming] | S-Ribosylhomocysteine → N-(3-Oxododecanoyl)homoserine lactone + Homocysteine | cytosol | 4.4.1.21 | poc:NCTC13071_02429 | -
rxn35345_c: 5-Methyltetrahydrofolate:L-homocysteine S-methyltransferase | Homocysteine + 5-Methyltetrahydrofolate ⇌ L-Methionine + Tetrahydrofolate | cytosol | 2.1.1.13 | daa:AKL17_2636 | -
rxn28979_c: Methionine Adenosyltransferase | H2O + ATP + L-Methionine → Phosphate + PPi + S-Adenosyl-L-methionine + H+ | cytosol | 2.5.1.6 | pru:PRU_2294 | -
rxn35283_c: DNA (cytosine-5-)-methyltransferase | S-Adenosyl-L-methionine + DNA cytosine ⇌ DNA 5-methylcytosine + S-Adenosyl-homocysteine + H+ | cytosol | 2.1.1.37 | flm:MY04_0657 or amij:EQM06_00700 or sgq:SGLAD_v1c04160 or esu:EUS_06770 or dsw:QR90_05065 or azi:AzCIB_0130 | -
rxn30731_c: L-Methionine methanethiol-lyase (deaminating) | H2O + L-Methionine → 2-Oxobutyrate + MTTL + NH3 | cytosol | 4.4.1.11 | pcre:NCTC12858_01232 or cbi:CLJ_B0032 | -
rxn32249_c: 2-keto-4-methylthiobutyrate transamination | 4-methylthio 2-oxobutyrate + L-Glutamate ⇌ 2-Oxoglutarate + L-Methionine | cytosol | 2.6.1.5, 2.6.1.57 | mdv:C5Q96_00430 | -
rxn33740_c: L-Cysteate:2-oxoglutarate aminotransferase | L-Cysteate + 2-Oxoglutarate ⇌ 3-Sulfopyruvate + L-Glutamate | cytosol | 2.6.1.1 | tta:Theth_1270 | -
rxn33295_c: 3-Sulfino-L-Alanine:2-Oxoglutarate Aminotransferase | 3-Sulfinoalanine + 2-Oxoglutarate ⇌ 3-Sulfinopyruvate + L-Glutamate | cytosol | 2.6.1.1 | tta:Theth_1270 | -
rxn34671_c: CGT | Mercaptopyruvate + L-Glutamate ⇌ 2-Oxoglutarate + L-Cysteine | cytosol | 2.6.1.1, 2.6.1.3 | tta:Theth_1270 | -
rxn33352_c: L-Cysteine Hydrogen-Sulfide-Lyase (Deaminating; Pyruvate-Forming) | H2O + L-Cysteine → H2S + NH3 + Pyruvate + H+ | cytosol | 4.1.99.1, 4.4.1.1, 4.4.1.28 | bcel:BcellWH2_05006 | -
rxn01735_c: L-Cystine L-Cysteine-Lyase (Deaminating) | L-Cystine + H2O ⇌ Thiocysteine + NH3 + Pyruvate | cytosol | 4.4.1.1, 4.4.1.8 | bcel:BcellWH2_05006 | -
rxn32343_c: Cysteine Synthase | H2S + O-Acetyl-L-serine → Acetate + L-Cysteine | cytosol | 2.5.1.47, 2.5.1.65 | pfla:Pflav_073950 | -
rxn04934_c: (R)-2-hydroxyacid:NAD+ oxidoreductase | (2R)-3-Sulfolactate + NAD ⇌ NADH + H+ + 3-Sulfopyruvate | cytosol | 1.1.1.272, 1.1.1.337 | peo:AS203_10025 | -
rxn30634_c: Beta-cystathionase | (2R)-2-azaniumyl-4-{[(2R)-2-azaniumyl-2-carboxylatoethyl]sulfanyl}butanoate + H2O → NH3 + Pyruvate + Homocysteine | cytosol | 4.4.1.8 | bcel:BcellWH2_05006 | -
rxn27109_c: Serine Acetyltransferase | Acetyl-CoA + L-Serine ⇌ O-Acetyl-L-serine + CoA | cytosol | 2.3.1.30 | apm:HIMB5_00003820 or est:DN752_21525 | -
rxn00426_c: L-Serine hydro-lyase (deaminating) | L-Serine ⇌ Dehydroalanine + H2O | cytosol | 4.3.1.17 | pje:CRM71_03970 | -